Pathway: O-Antigen nucleotide sugar biosynthesis - Micromonospora terminaliae
KEGG pathway mtem00541
Organism: Micromonospora terminaliae (Prokaryotes > Bacteria > Actinomycetota > Micromonospora)
Projected from a reference pathway through KEGG orthologs, so not all of it need apply to this organism.
Class: Metabolism > Glycan biosynthesis and metabolism

dTDP-L-Rha biosynthesis, Glc-1P => dTDP-L-Rha (module M00793, complete in this genome)
1) D-Glucose 1-phosphate => dTDP-glucose. dTTP + D-Glucose 1-phosphate <=> Diphosphate + dTDP-glucose (R02328, EC 2.7.7.24). Catalysed by glucose-1-phosphate thymidylyltransferase: rfbA (GCE86_05430).
2) dTDP-glucose => dTDP-4-oxo-6-deoxy-D-glucose. dTDP-glucose <=> dTDP-4-oxo-6-deoxy-D-glucose + H2O (R06513, EC 4.2.1.46). Catalysed by dTDP-glucose 4,6-dehydratase: rfbB (GCE86_05420), rfbB (GCE86_07035), GCE86_25125.
3) dTDP-4-oxo-6-deoxy-D-glucose <=> dTDP-4-dehydro-beta-L-rhamnose (R06514, EC 5.1.3.13). Catalysed by dTDP-4-dehydrorhamnose 3,5-epimerase: rfbC (GCE86_05425).
4) dTDP-4-dehydro-beta-L-rhamnose => dTDP-L-rhamnose. dTDP-L-rhamnose + NADP+ <=> dTDP-4-dehydro-beta-L-rhamnose + NADPH + H+ (R02777, EC 1.1.1.133). Catalysed by dTDP-4-dehydrorhamnose reductase: GCE86_05005, rfbD (GCE86_05415).

ADP-LDmanHep biosynthesis, sedoheptulose-7P => ADP-LDmanHep (module M00064, partly present)
1) Sedoheptulose 7-phosphate <=> D-glycero-beta-D-manno-Heptose 7-phosphate (R05645, EC 5.3.1.28). Catalysed by D-sedoheptulose 7-phosphate isomerase: GCE86_04545.
2) D-glycero-beta-D-manno-Heptose 7-phosphate => D-glycero-beta-D-manno-Heptose 1,7-bisphosphate. ATP + D-glycero-beta-D-manno-Heptose 7-phosphate <=> ADP + D-glycero-beta-D-manno-Heptose 1,7-bisphosphate (R05646, EC 2.7.1.167). Catalysed by D-beta-D-heptose 7-phosphate kinase / D-beta-D-heptose 1-phosphate adenosyltransferase: GCE86_03790, GCE86_04550, rfaE2 (GCE86_27940).
3) D-glycero-beta-D-manno-Heptose 1,7-bisphosphate => D-glycero-beta-D-manno-Heptose 1-phosphate. Reaction R05647. No gene is listed for this step.
4) D-glycero-beta-D-manno-Heptose 1-phosphate => ADP-D-glycero-beta-D-manno-heptose. ATP + D-glycero-beta-D-manno-Heptose 1-phosphate <=> Diphosphate + ADP-D-glycero-beta-D-manno-heptose (R05644, EC 2.7.7.70). Catalysed by D-beta-D-heptose 7-phosphate kinase / D-beta-D-heptose 1-phosphate adenosyltransferase: GCE86_03790, GCE86_04550, rfaE2.
5) ADP-D-glycero-beta-D-manno-heptose => ADP-L-glycero-beta-D-manno-heptose. Reaction R05176. No gene is listed for this step.

Further reactions
UDP-glucose => UDP-glucuronate. UDP-glucose + H2O + 2 NAD+ <=> UDP-glucuronate + 2 NADH + 2 H+ (R00286, EC 1.1.1.22). Catalysed by UDPglucose 6-dehydrogenase: GCE86_05440, GCE86_30210.
CDP-3,6-dideoxy-D-glucose <=> CDP-3,6-dideoxy-D-mannose (R04266, EC 5.1.3.10). Catalysed by CDP-paratose 2-epimerase: GCE86_25930.
UDP-2-acetamido-3-amino-2,3-dideoxy-alpha-D-glucuronate => UDP-2,3-diacetamido-2,3-dideoxy-alpha-D-glucuronate. Acetyl-CoA + UDP-2-acetamido-3-amino-2,3-dideoxy-alpha-D-glucuronate <=> CoA + UDP-2,3-diacetamido-2,3-dideoxy-alpha-D-glucuronate (R10100, EC 2.3.1.201). Catalysed by UDP-2-acetamido-3-amino-2,3-dideoxy-glucuronate N-acetyltransferase: GCE86_03980.
Sedoheptulose 7-phosphate <=> D-glycero-alpha-D-manno-Heptose 7-phosphate (R09769, EC 5.3.1.28). Catalysed by D-sedoheptulose 7-phosphate isomerase: GCE86_04545.
UDP-N-acetyl-alpha-D-glucosamine <=> UDP-N-acetyl-D-mannosamine (R00420, EC 5.1.3.14). Catalysed by UDP-N-acetylglucosamine 2-epimerase (non-hydrolysing): GCE86_03950.
D-Mannose 1-phosphate <=> GDP-mannose. GTP + D-Mannose 1-phosphate <=> Diphosphate + GDP-mannose (R00885, EC 2.7.7.13). Catalysed by mannose-1-phosphate guanylyltransferase: GCE86_30245.
D-Glucose 1-phosphate <=> UDP-glucose. UTP + D-Glucose 1-phosphate <=> Diphosphate + UDP-glucose (R00289, EC 2.7.7.9). Catalysed by UTP--glucose-1-phosphate uridylyltransferase: GCE86_29065.
N-Acetyl-alpha-D-glucosamine 1-phosphate => UDP-N-acetyl-alpha-D-glucosamine. UTP + N-Acetyl-alpha-D-glucosamine 1-phosphate <=> Diphosphate + UDP-N-acetyl-alpha-D-glucosamine (R00416, EC 2.7.7.23). Catalysed by bifunctional UDP-N-acetylglucosamine pyrophosphorylase / glucosamine-1-phosphate N-acetyltransferase: glmU (GCE86_29230).

Modules complete in this genome
dTDP-L-Rha biosynthesis, Glc-1P => dTDP-L-Rha (M00793)
